16S rRNA modification in Stenotrophomonas maltophilia K279a

Genome GCF_000072485.1 (Gammaproteobacteria); 12 of 16 orthologous groups present.

- RsmA, 16S rRNA A1518 and A1519 N6-dimethyltransferase RsmA/KsgA/DIM1 (COG0030; EC 2.1.1.182): SMLT_RS03900 (WP_012479197.1, 267 aa)
- RsmB, 16S rRNA C967 or C1407 C5-methylase, RsmB/RsmF family (COG0144; EC 2.1.1.176): SMLT_RS19875 (WP_012481366.1, 443 aa)
- RsmC, 16S rRNA G1207 or 23S rRNA G1835 methylase RsmC/RlmG (COG2813; EC 2.1.1.172;EC 2.1.1.174): SMLT_RS02740 (WP_012479029.1, 354 aa)
- RsmD, 16S rRNA G966 N2-methylase RsmD (COG0742; EC 2.1.1.171): SMLT_RS08740 (WP_012479777.1, 192 aa)
- RsmE, 16S rRNA U1498 N3-methylase RsmE (COG1385; EC 2.1.1.193): SMLT_RS17460 (WP_012481042.1, 245 aa)
- RsmG, 16S rRNA G527 N7-methylase RsmG (COG0357; EC 2.1.1.170): SMLT_RS21880 (WP_012481632.1, 212 aa)
- RmsH, 16S rRNA C1402 N4-methylase RsmH (COG0275; EC 2.1.1.199): SMLT_RS03555 (WP_012479154.1, 322 aa)
- RsmI, 16S rRNA C1402 (ribose-2'-O) methylase RsmI (COG0313; EC 2.1.1.198): SMLT_RS03535 (WP_005408070.1, 272 aa)
- RimM, 16S rRNA maturation factor RimM (COG0806): SMLT_RS06605 (WP_005408595.1, 170 aa)
- RsuA, 16S rRNA U516 or 23S rRNA U2605 pseudouridylate synthase RsuA (COG1187; EC 5.4.99.19): SMLT_RS02745 (WP_005407927.1, 233 aa), SMLT_RS04565 (WP_043033745.1, 269 aa), SMLT_RS07025 (WP_005408708.1, 240 aa), SMLT_RS15525 (WP_005413982.1, 542 aa), SMLT_RS16770 (WP_012480958.1, 232 aa), SMLT_RS21445 (WP_012481576.1, 179 aa)
- YbeY, 16S rRNA maturation RNase YbeY (COG0319): SMLT_RS07665 (WP_012479661.1, 161 aa)
- RlmE, 16S rRNA U1369 methylase RlmE/FtsJ (COG0293): SMLT_RS08325 (WP_005409014.1, 210 aa)
Not found in this genome: IMP4 (COG2136), Nop10 (COG2260), Tsr3 (COG2042), GAR1 (COG3277)
